Vesicle trafficking > multi-pathway trafficking regulation > clathrin coated vesicle (CCV) machinery > AP-1 trans-Golgi network cargo adaptor complex
Oryza sativa Japonica Group, MapMan bin assignment (MapMan store resource 541)

Identifier: 22.5.1.2
Parent bin: Vesicle trafficking > multi-pathway trafficking regulation > clathrin coated vesicle (CCV) machinery
Child terms with annotated genes: Vesicle trafficking > multi-pathway trafficking regulation > clathrin coated vesicle (CCV) machinery > AP-1 trans-Golgi network cargo adaptor complex > large subunit gamma (AP1G) (2); Vesicle trafficking > multi-pathway trafficking regulation > clathrin coated vesicle (CCV) machinery > AP-1 trans-Golgi network cargo adaptor complex > large subunit beta (AP1/2B) (1); Vesicle trafficking > multi-pathway trafficking regulation > clathrin coated vesicle (CCV) machinery > AP-1 trans-Golgi network cargo adaptor complex > medium subunit mu (AP1M) (2); Vesicle trafficking > multi-pathway trafficking regulation > clathrin coated vesicle (CCV) machinery > AP-1 trans-Golgi network cargo adaptor complex > small subunit sigma (AP1S) (2)

Vesicle trafficking > multi-pathway trafficking regulation > clathrin coated vesicle (CCV) machinery > AP-1 trans-Golgi network cargo adaptor complex > large subunit gamma (AP1G) (2):
LOC4331060 LOC4340249

Vesicle trafficking > multi-pathway trafficking regulation > clathrin coated vesicle (CCV) machinery > AP-1 trans-Golgi network cargo adaptor complex > large subunit beta (AP1/2B) (1):
LOC4332864

Vesicle trafficking > multi-pathway trafficking regulation > clathrin coated vesicle (CCV) machinery > AP-1 trans-Golgi network cargo adaptor complex > medium subunit mu (AP1M) (2):
LOC4324247, LOC4339486

Vesicle trafficking > multi-pathway trafficking regulation > clathrin coated vesicle (CCV) machinery > AP-1 trans-Golgi network cargo adaptor complex > small subunit sigma (AP1S) (2):
- LOC4334331 (AP-1 complex subunit sigma-1)
- LOC4334539 (AP-1 complex subunit sigma-1)
